Pantothenate/CoA biosynthesis in Methylomonas methanica MC09

Genome GCF_000214665.1 (Gammaproteobacteria); 7 of 13 orthologous groups present.

- PanB, Ketopantoate hydroxymethyltransferase (COG0413; EC 2.1.2.11): METME_RS01735 (WP_013817076.1, 269 aa)
- PanE, Ketopantoate reductase (COG1893; EC 1.1.1.169): METME_RS00410 (WP_013816814.1, 310 aa)
- PanD, Aspartate 1-decarboxylase (COG0853; EC 4.1.1.11): METME_RS01725 (WP_013817074.1, 126 aa)
- PanC, Pantothenate synthetase (pantoate--beta-alanine ligase, AMP-forming) (COG0414; EC 6.3.2.1): METME_RS01730 (WP_013817075.1, 282 aa)
- CoaBC, Phosphopantothenoylcysteine synthetase (COG0452; EC 4.1.1.36;EC 6.3.2.5): METME_RS16660 (WP_041364498.1, 402 aa)
- CoaD, Phosphopantetheine adenylyltransferase (COG0669; EC 2.7.7.3): METME_RS20700 (WP_013820691.1, 161 aa)
- CoaE, Dephospho-CoA kinase (COG0237; EC 2.7.1.24): METME_RS02300 (WP_013817178.1, 203 aa)
Not found in this genome: GadA (COG0076), aPPS (COG1701), CoaA (COG1072), PanK (COG5146), PoK (COG1829), CAB4 (COG1019)
